IRAK1 recruits IKK complex upon TLR7/8 or 9 stimulation

Organism: Drosophila melanogaster
Source: Reactome R-DME-975144

Inferred computationally, by protein orthology, from the curated human pathway; names of forms and residue numbers follow that pathway's proteins.

Parent pathway: TRAF6 mediated induction of NFkB and MAP kinases upon TLR7/8 or 9 activation

Evidence (PubMed): 18276832, 14661019, 15767370, 16477006, 14625308, 12856330, 15695821, 18347055

Steps in order:

Step 1. Pellino binds hp-IRAK1:TRAF6 upon TLR7/8 or 9 activation
Inputs: TRAF6:hp-IRAK1 [endosome membrane] + phospho-Pli [cytosol]
Outputs: p-Pellino:hp-IRAK1:TRAF6 [endosome membrane]
Where:
  TRAF6:hp-IRAK1 = complex of TRAF6, p-2S,S376,T,T209,T387-IRAK1 (pll)
  p-2S,S376,T,T209,T387-IRAK1 (pll): with O-phospho-L-threonine at 387, O-phospho-L-serine at 376, O-phospho-L-threonine at 209, 2 x O-phospho-L-serine, O-phospho-L-threonine
  phospho-Pli: with phosphorylated residue
  p-Pellino:hp-IRAK1:TRAF6 = complex of TRAF6:hp-IRAK1, phospho-Pli
Evidence (PubMed): 17675297, 16884718, 19022706, 17997719, 12496252, 18326498, 15917247, 12860405
Followed by: step 2

Step 2. IRAK1 phosphorylates Pellino upon TLR7/8 or 9 activation
Inputs: ATP [cytosol] + p-Pellino:hp-IRAK1:TRAF6 [endosome membrane]
Outputs: ADP [cytosol] + p-Pellino:hp-IRAK1:TRAF6 [endosome membrane]
Catalysed by: p-Pellino:hp-IRAK1:TRAF6 [endosome membrane], protein kinase activity (active unit: p-2S,S376,T,T209,T387-IRAK1 (pll))
Evidence (PubMed): 17675297, 17997719, 19264966
Followed by: step 3

Step 3. Pellino ubiquitinates hp-IRAK1 upon TLR7/8 or 9 activation
Inputs: K63polyUb [cytosol] + UBE2N:UBE2V1 [cytosol] + p-Pellino:hp-IRAK1:TRAF6 [endosome membrane]
Outputs: phospho-Pli [cytosol] + UBE2N:UBE2V1 [cytosol] + K63-linked poly-Ub-p-3S,3T-IRAK1:TRAF6 [endosome membrane]
Catalysed by: p-Pellino:hp-IRAK1:TRAF6 [endosome membrane], ubiquitin-ubiquitin ligase activity (active unit: phospho-Pli)
Where:
  UBE2N:UBE2V1 = complex of ben, Uev1A
  K63-linked poly-Ub-p-3S,3T-IRAK1:TRAF6 = complex of TRAF6, phospho-K63polyUb-hp-IRAK1 (pll) {O-phospho-L-threonine at 209, O-phospho-L-serine at 376, O-phospho-L-threonine at 387, O-phospho-L-threonine, 2 x O-phospho-L-serine, ubiquitinylated lysine at 134, ubiquitinylated lysine at 180}
Evidence (PubMed): 17675297, 16884718, 17997719, 19022706, 18180283, 18347055, 18326498
Followed by: step 4

Step 4. NEMO subunit of IKK complex binds to activated IRAK1 upon stimulation of TLR7/8 or 9
Inputs: CHUK:IKBKB:IKBKG [cytosol] + K63-linked poly-Ub-p-3S,3T-IRAK1:TRAF6 [endosome membrane]
Outputs: TRAF6:K63-linked polyUb p-IRAK1:IKK complex [endosome membrane]
Where:
  CHUK:IKBKB:IKBKG = complex of CHUK (IKKbeta), IKBKB (IKKbeta), IKBKG (key)
  TRAF6:K63-linked polyUb p-IRAK1:IKK complex = complex of CHUK:IKBKB:IKBKG, K63-linked poly-Ub-p-3S,3T-IRAK1:TRAF6
Evidence (PubMed): 19022706, 18180283, 18347055, 16547522, 16603398

Members (7): IKKbeta, Pli, Traf6, Uev1A, ben, key, pll